L-proline biosynthesis IV

Organism: Oryza sativa japonica
Source: OryzaCyc PMN 17 (computationally predicted pathway/genome database)

Reaction steps:
1. 5-amino-2-oxopentanoate => 1-pyrroline-2-carboxylate + H2O + H+ (RXN-6861)
   no enzyme is linked to this step in the database
2. 1-pyrroline-2-carboxylate + NAD(P)H + 2 H+ => L-proline + NAD(P)+ (EC 1.5.1.49, 1.5.1.1; PYRROLINE-2-CARBOXYLATE-REDUCTASE-RXN)
   enzyme: 1-pyrroline-2-carboxylate reductase [NAD(P)H], encoded by Os10g0533200

Genes (1): Os10g0533200

Identifier: PWY-4281
Pathway class: L-proline Biosynthesis

Summary:
In plants proline can be synthesized from either glutamate [L-proline biosynthesis I (from L-glutamate)] or ornithine [L-proline biosynthesis III (from L-ornithine)]. In addition to the route from ornithine to proline described in [L-proline biosynthesis III (from L-ornithine)] (via L-glutamate 5-semialdehyde and (S)-1-pyrroline-5-carboxylate), an additional route is believed to exist, as depicted in here. In this alternative ornithine route, the α-amino group of ornithine is lost, (opposed to the δ-amino group in the other route), giving rise to 5-amino-2-oxopentanoate, which is then converted to proline via 1-pyrroline-2-carboxylate. This existence of this pathway is supported by radio tracer experiments. No information is available about the enzymes or genes of this pathway in plants.
